Ribosome - Virgibacillus natechei
KEGG pathway vnt03010
Organism: Virgibacillus natechei (Prokaryotes > Bacteria > Bacilli > Virgibacillus)
Genes are placed on KEGG's reference pathway by orthology. The organism may not use every step.
Only part of this genome's gene assignments is listed here.
Class: Genetic Information Processing > Translation

Genes:
rplA (OLD84_01325): large subunit ribosomal protein L1 [K02863]
rplJ (OLD84_01330): large subunit ribosomal protein L10 [K02864]
rplK (OLD84_01320): large subunit ribosomal protein L11 [K02867]
rplN (OLD84_01435): large subunit ribosomal protein L14 [K02874]
rplO (OLD84_01480): large subunit ribosomal protein L15 [K02876]
rplP (OLD84_01420): large subunit ribosomal protein L16 [K02878]
rplQ (OLD84_01525): large subunit ribosomal protein L17 [K02879]
rplR (OLD84_01465): large subunit ribosomal protein L18 [K02881]
rplT (OLD84_11870): large subunit ribosomal protein L20 [K02887]
rplU (OLD84_11550): large subunit ribosomal protein L21 [K02888]
rplV (OLD84_01410): large subunit ribosomal protein L22 [K02890]
rplW (OLD84_01395): large subunit ribosomal protein L23 [K02892]
rplX (OLD84_01440): large subunit ribosomal protein L24 [K02895]
OLD84_00960: 50S ribosomal protein L25/general stress protein Ctc [K02897]
rpmA (OLD84_11540): large subunit ribosomal protein L27 [K02899]
rpmB (OLD84_08825): large subunit ribosomal protein L28 [K02902]
rpmC (OLD84_01425): large subunit ribosomal protein L29 [K02904]
rplC (OLD84_01385): large subunit ribosomal protein L3 [K02906]
rpmD (OLD84_01475): large subunit ribosomal protein L30 [K02907]
OLD84_17230: type B 50S ribosomal protein L31 [K02909]
rpmF (OLD84_08510): large subunit ribosomal protein L32 [K02911]
rpmG (OLD84_01305): large subunit ribosomal protein L33 [K02913]
rpmG (OLD84_10905): large subunit ribosomal protein L33 [K02913]
rpmH (OLD84_19305): large subunit ribosomal protein L34 [K02914]
rpmI (OLD84_11875): large subunit ribosomal protein L35 [K02916]
rpmJ (OLD84_01505): large subunit ribosomal protein L36 [K02919]
rplD (OLD84_01390): large subunit ribosomal protein L4 [K02926]
rplE (OLD84_01445): large subunit ribosomal protein L5 [K02931]
rplL (OLD84_01335): large subunit ribosomal protein L7/L12 [K02935]
rplI (OLD84_19180): large subunit ribosomal protein L9 [K02939]
rpsA (OLD84_10260): small subunit ribosomal protein S1 [K02945]
rpsK (OLD84_01515): small subunit ribosomal protein S11 [K02948]
rpsL (OLD84_01360): small subunit ribosomal protein S12 [K02950]
rpsM (OLD84_01510): small subunit ribosomal protein S13 [K02952]
rpsO (OLD84_09250): small subunit ribosomal protein S15 [K02956]
rpsP (OLD84_08905): small subunit ribosomal protein S16 [K02959]
rpsQ (OLD84_01430): small subunit ribosomal protein S17 [K02961]
rpsR (OLD84_19200): small subunit ribosomal protein S18 [K02963]
rpsS (OLD84_01405): small subunit ribosomal protein S19 [K02965]
rpsB (OLD84_09165): small subunit ribosomal protein S2 [K02967]
rpsT (OLD84_11185): small subunit ribosomal protein S20 [K02968]
rpsU (OLD84_11125): small subunit ribosomal protein S21 [K02970]
rpsC (OLD84_01415): small subunit ribosomal protein S3 [K02982]
rpsD (OLD84_12155): small subunit ribosomal protein S4 [K02986]
rpsE (OLD84_01470): small subunit ribosomal protein S5 [K02988]
rpsF (OLD84_19210): small subunit ribosomal protein S6 [K02990]
rpsG (OLD84_01365): small subunit ribosomal protein S7 [K02992]
rpsH (OLD84_01455): small subunit ribosomal protein S8 [K02994]
rpsI (OLD84_01555): small subunit ribosomal protein S9 [K02996]
